Organism: Streptomyces cupreus. Proteins placed by automatic annotation (unreviewed entries).

Member: phosphatidylglycerol--prolipoprotein diacylglyceryl transferase (EC 2.5.1.145). Genes: lgt (H4N64_37555, A0A7X1JAE0)
  L-cysteinyl-[prolipoprotein] + a 1,2-diacyl-sn-glycero-3-phospho-(1'-sn-glycerol) = an S-1,2-diacyl-sn-glyceryl-L-cysteinyl-[prolipoprotein] + sn-glycerol 1-phosphate + H(+) [RHEA:56712]

Pathway: lipoprotein biosynthesis (diacylglyceryl transfer) (protein modification) in Streptomyces cupreus.
